EMBL GEMs Nocardia rhamnosiphila NBRC 108938 NRRL B 24637: Glycine and Serine Metabolism
Organism: Nocardia rhamnosiphila NBRC 108938 NRRL B 24637
10 reactions and 12 genes.
The model file names no subsystems; reactions are grouped by the subsystem or pathway that their identifiers have in BiGG, VMH, KEGG or MetaCyc, so a group may be only a fragment of its pathway.

- NADP+ + D-Serine <-> 2-Aminomalonate semialdehyde + H+ + NADPH in the cytosol. D-serine dehydrogenase, encoded by NRH01S_RS33570 [WP_030525567_1].
- NADP+ + L-Serine <-> 2-Aminomalonate semialdehyde + H+ + NADPH in the cytosol. L-serine dehydrogenase (EC 1.1.1.276), encoded by NRH01S_RS33570 [WP_030525567_1].
- ATP + (R)-Glycerate -> D-Glycerate 2-phosphate + ADP + H+ in the cytosol. Glycerate kinase (EC 2.7.1.31), encoded by NRH01S_RS07115 [WP_030519193_1] or NRH01S_RS28265 [WP_030520728_1].
- 3-Phospho-D-glycerate + NAD+ -> 3-Phosphohydroxypyruvate + H+ + NADH in the cytosol. Phosphoglycerate dehydrogenase (EC 1.1.1.95), encoded by serA [WP_030521843_1].
- 3-Phosphohydroxypyruvate + L-Glutamate -> 2-Oxoglutarate + O-Phospho-L-serine in the cytosol. Phosphoserine transaminase (EC 2.6.1.52), encoded by serC [WP_030522795_1].
- H2O + O-Phospho-L-serine -> Phosphate + L-Serine in the cytosol. Phosphoserine phosphatase (L-serine) (EC 3.1.3.3), encoded by serB [WP_030521963_1] or WP_036516012.1.
- L-Serine + 5,6,7,8-Tetrahydrofolate <-> Glycine + H2O + 5,10-Methylenetetrahydrofolate in the cytosol. Glycine hydroxymethyltransferase, reversible (EC 2.1.2.1), encoded by glyA [WP_030522170_1].
- Acetyl-CoA + Glycine <-> L-2-Amino-3-oxobutanoate + CoA in the cytosol. Glycine C-acetyltransferase (EC 2.3.1.37), encoded by WP_051714852.1.
- L-Serine -> Ammonium + Pyruvate in the cytosol. L-serine deaminase (EC 4.3.1.19), encoded by NRH01S_RS04775 [WP_030519653_1] or NRH01S_RS32650 [WP_030525552_1].
- NAD+ + L-Threonine -> L-2-Amino-3-oxobutanoate + H+ + NADH in the cytosol. L-threonine dehydrogenase (EC 1.1.1.103), encoded by NRH01S_RS25655 [WP_030524708_1].